A KEGG organism pathway
Organism: Streptococcus troglodytae (Prokaryotes > Bacteria > Bacilli > Streptococcus)
Genes are placed on KEGG's reference pathway by orthology. The organism may not use every step.

## Genes
  SRT_12940: uncharacterized protein [K03426; EC 3.6.1.22]
  SRT_01740: mevalonate kinase [K00869; EC 2.7.1.36]
  SRT_14520: isocitrate dehydrogenase [K00031; EC 1.1.1.42]
  sod (SRT_15000): manganese-type superoxide dismutase [K04564; EC 1.15.1.1]

Name of this pathway: Peroxisome - Streptococcus troglodytae
KEGG pathway strg04146
Class: Cellular Processes > Transport and catabolism
